# Rwdd2b
Organism: Rattus norvegicus (translated from human by orthology)
Evidence: text mining, prediction, high-throughput screens or automatic expansion of pathway diagrams; not curated as such by hand
Identifier: A6JL75

Text-mined or predicted regulation:
Transcription factors without a cited paper, each regulates transcription of Rwdd2b: Ets1, Tfap2c, Zfp263 [PAZAR, DoRothEA confidence D]